3,4-dihydroxybenzoate biosynthesis in Corynebacterium efficiens YS-314

Class: Aromatic compound metabolism. Proteins placed by automatic annotation (unreviewed entries).

Sub-pathway: 3,4-dihydroxybenzoate from 3-dehydroquinate
Step 2 of 2: 3-dehydroshikimate dehydratase (EC 4.2.1.118). Genes: Q8FSF2
  3-dehydroshikimate = 3,4-dihydroxybenzoate + H2O [RHEA:24848]
